Organism: Marine Group I thaumarchaeote SCGC AAA799-E16. Proteins placed by automatic annotation (unreviewed entries).

Sub-pathway: UDP from UMP (UMPK route)
Step 1 of 1: UMP kinase (EC 2.7.4.22). Genes: pyrH (AAA799E16_00429, A0A081S709)
  UMP + ATP = UDP + ADP [RHEA:24400]

Pathway: CTP biosynthesis via de novo pathway (pyrimidine metabolism) in Marine Group I thaumarchaeote SCGC AAA799-E16.
